Protein lipoylation via endogenous pathway in Methylobacterium planeticum

Class: Protein modification. Proteins placed by automatic annotation (unreviewed entries).

Sub-pathway: protein N(6)-(lipoyl)lysine from octanoyl-[acyl-carrier-protein]
Step 1 of 2: lipoyl(octanoyl) transferase (EC 2.3.1.181). Genes: lipB (F6X51_07815, A0A6N6MT56)
  octanoyl-[ACP] + L-lysyl-[protein] = N(6)-octanoyl-L-lysyl-[protein] + holo-[ACP] + H(+) [RHEA:17665]
Step 2 of 2: lipoyl synthase (EC 2.8.1.8). Genes: lipA (F6X51_12440, A0A6N6MU57)
  [[Fe-S] cluster scaffold protein carrying a second [4Fe-4S](2+) cluster] + N(6)-octanoyl-L-lysyl-[protein] + 2 oxidized [2Fe-2S]-[ferredoxin] + 2 S-adenosyl-L-methionine + 4 H(+) = [[Fe-S] cluster scaffold protein] + N(6)-[(R)-dihydrolipoyl]-L-lysyl-[protein] + 4 Fe(3+) + 2 hydrogen sulfide + 2 5'-deoxyadenosine + 2 L-methionine + 2 reduced [2Fe-2S]-[ferredoxin] [RHEA:16585]
